One subsystem of AGORA2 Bifidobacterium longum ERR2230052, a genome-scale metabolic model of Bifidobacterium longum ERR2230052, version 2.01: 15 reactions.

1. Cobinamide adenyltransferase, EC 2.5.1.17
   ATP + Cobinamide + H+ <=> Adenosyl cobinamide + triphosphate(5-)  (cytosol)

2. Adenosyl cobinamide kinase, EC 2.7.1.156
   Adenosyl cobinamide + ATP => Adenosyl cobinamide phosphate + ADP + H+  (cytosol)

3. Adenosyl cobinamide phosphate guanyltransferase, EC 2.7.1.156
   Adenosyl cobinamide phosphate + GTP + H+ => Adenosine-GDP-cobinamide + Diphosphate  (cytosol)

4. Adenosylcobalamin 5-phosphate synthase, EC 3.1.3.73
   Adenosine-GDP-cobinamide + N1-(alpha-D-ribosyl)-5,6-dimethylbenzimidazole => Adenosylcobalamin + GMP + H+  (cytosol)

5. cob(I)alamin adenosyltransferase, EC 2.5.1.17
   ATP + Cob(I)alamin + H+ <=> Adenosylcobalamin + triphosphate(5-)  (cytosol)

6. precorrin-4 C11-methyltransferase, EC 2.1.1.133
   S-Adenosyl-L-methionine + cobalt-precorrin 4 => S-Adenosyl-L-homocysteine + cobalt-precorrin 5 + H+  (cytosol)

7. precorrin-5 C1-methyltransferase, EC 2.1.1.-
   S-Adenosyl-L-methionine + cobalt-precorrin 5 + H2O => Acetaldehyde + S-Adenosyl-L-homocysteine + cobalt-precorrin 6 + H+  (cytosol)

8. Oxygen Independent coproporphyrinogen-III oxidase, EC 1.3.99.22
   2 S-Adenosyl-L-methionine + Coproporphyrinogen III => 2 CO2 + 2 5-Deoxyadenosine + 2 L-methionine + Protoporphyrinogen IX  (cytosol)

9. protoporphyrinogen oxidase (anaerobic), EC 1.3.3.4
   3 Fumarate + Protoporphyrinogen IX => Protoporphyrin + 3 Succinate  (cytosol)

10. cob(II)yrinic acid a,c-diamide reductase, EC 1.16.8.1
   2 Cob(II)yrinate a,c diamide + NADH => 2 Cob(I)yrinate a,c diamide + H+ + NAD+  (cytosol)

11. L threonine kinase, EC 2.7.1.177
   ATP + L-threonine => ADP + H+ + L-Threonine O-3-phosphate  (cytosol)

12. alpha-ribazole 5-phosphate phosphatase, EC 3.1.3.-
   N1-(5-Phospho-alpha-D-ribosyl)-5,6-dimethylbenzimidazole + H2O => phosphate + N1-(alpha-D-ribosyl)-5,6-dimethylbenzimidazole  (cytosol)

13. uroporphyrinogen methyltransferase, EC 2.1.1.107
   2 S-Adenosyl-L-methionine + Uroporphyrinogen III => 2 S-Adenosyl-L-homocysteine + dihydrosirohydrochlorin + H+  (cytosol)

14. sirohydrochlorin dehydrogenase (NAD), EC 1.3.1.76, 2.1.1.107
   dihydrosirohydrochlorin + NAD+ => H+ + NADH + sirohydrochlorin  (cytosol)

15. sirohydrochlorin ferrochelatase, EC 2.1.1.107, 1.3.1.76, 4.99.1.4
   Fe2+ + sirohydrochlorin => 3 H+ + Siroheme  (cytosol)

Subsystem: Vitamin B12 metabolism